Pathway: One carbon pool by folate - Penicillium digitatum
KEGG pathway pdp00670
Organism: Penicillium digitatum (Eukaryotes > Fungi > Ascomycetes > Eurotiomycetes)
Projected from a reference pathway through KEGG orthologs, so not all of it need apply to this organism.
Class: Metabolism > Metabolism of cofactors and vitamins

C1-unit interconversion, eukaryotes (module M00141, complete in this genome):
1. Tetrahydrofolate <=> 5,10-Methylenetetrahydrofolate. 5,10-Methylenetetrahydrofolate + Glycine + H2O <=> Tetrahydrofolate + L-Serine (R00945, EC 2.1.2.1). Catalysed by glycine hydroxymethyltransferase: PDIP_46880, PDIP_76050.
2. 5,10-Methylenetetrahydrofolate <=> 5,10-Methenyltetrahydrofolate. 5,10-Methylenetetrahydrofolate + NADP+ <=> 5,10-Methenyltetrahydrofolate + NADPH (R01220, EC 1.5.1.5). Catalysed by methylenetetrahydrofolate dehydrogenase (NADP+) / methenyltetrahydrofolate cyclohydrolase / formyltetrahydrofolate synthetase: PDIP_08760. Alternatively: 5,10-Methylenetetrahydrofolate + NAD+ <=> 5,10-Methenyltetrahydrofolate + NADH (R01218, EC 1.5.1.15). Catalysed by methylenetetrahydrofolate dehydrogenase (NAD+): PDIP_03790.
3. 5,10-Methenyltetrahydrofolate <=> 10-Formyltetrahydrofolate. 5,10-Methenyltetrahydrofolate + H2O <=> 10-Formyltetrahydrofolate + H+ (R01655, EC 3.5.4.9). Catalysed by methylenetetrahydrofolate dehydrogenase (NADP+) / methenyltetrahydrofolate cyclohydrolase / formyltetrahydrofolate synthetase: PDIP_08760.
4. 10-Formyltetrahydrofolate <=> Tetrahydrofolate. Tetrahydrofolate + Formate + ATP <=> ADP + Orthophosphate + 10-Formyltetrahydrofolate (R00943, EC 6.3.4.3). Catalysed by methylenetetrahydrofolate dehydrogenase (NADP+) / methenyltetrahydrofolate cyclohydrolase / formyltetrahydrofolate synthetase: PDIP_08760.

Methionine degradation (module M00035, complete in this genome):
1. L-Methionine => S-Adenosyl-L-methionine. Orthophosphate + Diphosphate + S-Adenosyl-L-methionine <=> ATP + L-Methionine + H2O (R00177, EC 2.5.1.6). Catalysed by S-adenosylmethionine synthetase: PDIP_31290.
2. S-Adenosyl-L-methionine => S-Adenosyl-L-homocysteine. S-Adenosyl-L-methionine + DNA cytosine <=> S-Adenosyl-L-homocysteine + 5-Methylcytosine in DNA (R04858, EC 2.1.1.37). Catalysed by DNA (cytosine-5)-methyltransferase 1: PDIP_17030.
3. S-Adenosyl-L-homocysteine => L-Homocysteine. S-Adenosyl-L-homocysteine + H2O <=> Adenosine + L-Homocysteine (R00192, EC 3.13.2.1). Catalysed by adenosylhomocysteinase: PDIP_06320.
4. L-Serine + L-Homocysteine => L-Cystathionine. L-Serine + L-Homocysteine <=> L-Cystathionine + H2O (R01290, EC 4.2.1.22). Catalysed by cystathionine beta-synthase: PDIP_14480.

Further reactions:
* L-Cystathionine => L-Cysteine. L-Cystathionine + H2O <=> L-Cysteine + Ammonia + 2-Oxobutanoate (R01001, EC 4.4.1.1). Catalysed by cystathionine gamma-lyase: PDIP_61080.
* Betaine aldehyde => Betaine. Betaine aldehyde + NAD+ + H2O <=> Betaine + NADH + 2 H+ (R02565, EC 1.2.1.8). Catalysed by betaine-aldehyde dehydrogenase: PDIP_88880.
* Betaine aldehyde => Betaine. Betaine aldehyde + NADP+ + H2O <=> Betaine + NADPH + 2 H+ (R02566, EC 1.2.1.8). Catalysed by betaine-aldehyde dehydrogenase: PDIP_88880.
* Tetrahydrofolate + N,N-Dimethylglycine => 5,10-Methylenetetrahydrofolate + Sarcosine. N,N-Dimethylglycine + Tetrahydrofolate + Oxygen <=> Sarcosine + 5,10-Methylenetetrahydrofolate + Hydrogen peroxide (R01564, EC 1.5.3.10). Catalysed by dimethylglycine oxidase: PDIP_84880.
* Tetrahydrofolate <=> 5,10-Methylenetetrahydrofolate. [Protein]-S8-aminomethyldihydrolipoyllysine + Tetrahydrofolate <=> Dihydrolipoylprotein + 5,10-Methylenetetrahydrofolate + Ammonia (R04125, EC 2.1.2.10). Catalysed by glycine cleavage system T protein (aminomethyltransferase): PDIP_31030.
* 5,10-Methylenetetrahydrofolate => 5-Methyltetrahydrofolate. 5-Methyltetrahydrofolate + NADP+ <=> 5,10-Methylenetetrahydrofolate + NADPH + H+ (R01224, EC 1.5.1.53). Catalysed by methylenetetrahydrofolate reductase (NADPH): PDIP_10790, PDIP_48850.
* 5,10-Methylenetetrahydrofolate <=> Dihydrofolate. dUMP + 5,10-Methylenetetrahydrofolate <=> Dihydrofolate + dTMP (R02101, EC 2.1.1.45). Catalysed by thymidylate synthase: PDIP_15530.
* Dihydrofolate <=> Tetrahydrofolate. Tetrahydrofolate + NAD+ <=> Dihydrofolate + NADH + H+ (R00936, EC 1.5.1.3). Catalysed by dihydrofolate reductase: PDIP_84280.
* Dihydrofolate <=> Tetrahydrofolate. Tetrahydrofolate + NADP+ <=> Dihydrofolate + NADPH + H+ (R00939, EC 1.5.1.3). Catalysed by dihydrofolate reductase: PDIP_84280.
* 5,10-Methenyltetrahydrofolate => Folinic acid. Folinic acid <=> 5,10-Methenyltetrahydrofolate + H2O (R02300, EC 2.1.2.10). Catalysed by glycine cleavage system T protein (aminomethyltransferase): PDIP_31030.
* Folinic acid => 5,10-Methenyltetrahydrofolate. ATP + Folinic acid + H+ <=> ADP + Orthophosphate + 5,10-Methenyltetrahydrofolate (R02301, EC 6.3.3.2). Catalysed by 5-formyltetrahydrofolate cyclo-ligase: PDIP_22890.
* 5,10-Methenyltetrahydrofolate => Tetrahydrofolate. 5'-Phosphoribosylglycinamide + 5,10-Methenyltetrahydrofolate + H2O <=> 5'-Phosphoribosyl-N-formylglycinamide + Tetrahydrofolate (R04326, EC 2.1.2.2). Catalysed by phosphoribosylglycinamide formyltransferase: PDIP_63800.
* 10-Formyltetrahydrofolate => Tetrahydrofolate. 10-Formyltetrahydrofolate + H2O <=> Formate + Tetrahydrofolate (R00944, EC 3.5.1.10). Catalysed by formyltetrahydrofolate deformylase: PDIP_05070.
* 10-Formyltetrahydrofolate <=> Tetrahydrofolate. 10-Formyltetrahydrofolate + 5'-Phosphoribosylglycinamide <=> Tetrahydrofolate + 5'-Phosphoribosyl-N-formylglycinamide (R04325, EC 2.1.2.2). Catalysed by phosphoribosylglycinamide formyltransferase: PDIP_63800.
* 10-Formyltetrahydrofolate <=> Tetrahydrofolate. 10-Formyltetrahydrofolate + 1-(5'-Phosphoribosyl)-5-amino-4-imidazolecarboxamide <=> Tetrahydrofolate + 1-(5'-Phosphoribosyl)-5-formamido-4-imidazolecarboxamide (R04560, EC 2.1.2.3). Catalysed by phosphoribosylaminoimidazolecarboxamide formyltransferase / IMP cyclohydrolase: PDIP_12230.
* L-Homocysteine => L-Methionine. S-Methyl-L-methionine + L-Homocysteine <=> 2 L-Methionine (R11063, EC 2.1.1.10). Catalysed by homocysteine S-methyltransferase: PDIP_52860.
* Folate => Tetrahydrofolate. Tetrahydrofolate + 2 NAD+ <=> Folate + 2 NADH + 2 H+ (R00937, EC 1.5.1.3). Catalysed by dihydrofolate reductase: PDIP_84280.
* Folate => Tetrahydrofolate. Tetrahydrofolate + 2 NADP+ <=> Folate + 2 NADPH + 2 H+ (R00940, EC 1.5.1.3). Catalysed by dihydrofolate reductase: PDIP_84280.
* Folate <=> Dihydrofolate. Dihydrofolate + NAD+ <=> Folate + NADH + H+ (R02235, EC 1.5.1.3). Catalysed by dihydrofolate reductase: PDIP_84280.
* Folate <=> Dihydrofolate. Dihydrofolate + NADP+ <=> Folate + NADPH + H+ (R02236, EC 1.5.1.3). Catalysed by dihydrofolate reductase: PDIP_84280.

Other genes on the map:
* PDIP_67710: Glycine dehydrogenase [K00281; EC 1.4.4.2]
* PDIP_08010: Dihydrolipoyl dehydrogenase [K00382; EC 1.8.1.4]
* PDIP_76810: Glycine cleavage system H protein [K02437]

Modules complete in this genome:
* Methionine degradation (M00035)
* C1-unit interconversion, eukaryotes (M00141)
* Cysteine biosynthesis, homocysteine + serine => cysteine (M00338)
* Glycine cleavage system (M00621)
